Organism: Glycine max
Source: MapMan bin assignment (PLAZA 5.0)

Genes assigned to this bin (1):
- Glyma.13G277700

MapMan bin: RNA processing > RNA surveillance > exosome complex > associated co-factor activities > poly(A) RNA polymerase (TRF4)
Identifier: 16.4.1.2.5
Parent bin: RNA processing > RNA surveillance > exosome complex > associated co-factor activities
